Organism: Glycine max
Source: MapMan bin assignment (MapMan store resource 533)

Component (7):
LOC100805950, LOC100815696, LOC547980, LOC100790412, LOC100789856, LOC100797996, LOC100811808

Component (2):
LOC100775688 LOC100783618

Component (2):
- LOC100784099 (eukaryotic translation initiation factor 2 subunit 3-like)
- LOC100805852 (eukaryotic translation initiation factor 2 subunit gamma)

MapMan bin: Protein biosynthesis > translation initiation > Pre-Initiation Complex (PIC) module > eIF2 Met-tRNA binding factor activity > eIF2 Met-tRNA binding factor complex
Identifier: 17.3.1.2.1
Parent bin: Protein biosynthesis > translation initiation > Pre-Initiation Complex (PIC) module > eIF2 Met-tRNA binding factor activity
Child terms with annotated genes: Protein biosynthesis > translation initiation > Pre-Initiation Complex (PIC) module > eIF2 Met-tRNA binding factor activity > eIF2 Met-tRNA binding factor complex > eIF2-alpha component activity (7); Protein biosynthesis > translation initiation > Pre-Initiation Complex (PIC) module > eIF2 Met-tRNA binding factor activity > eIF2 Met-tRNA binding factor complex > component eIF2-beta (2); Protein biosynthesis > translation initiation > Pre-Initiation Complex (PIC) module > eIF2 Met-tRNA binding factor activity > eIF2 Met-tRNA binding factor complex > component eIF2-gamma (2)
